L-kynurenine degradation in Paracoccus chinensis

Class: Amino-acid degradation. Proteins placed by automatic annotation (unreviewed entries).

Sub-pathway: L-alanine and anthranilate from L-kynurenine
Step 1 of 1: kynureninase (EC 3.7.1.3). Genes: kynU (SAMN04487971_101215, A0A1G9CGT5)
  3-hydroxy-L-kynurenine + H2O = 3-hydroxyanthranilate + L-alanine + H(+) [RHEA:25143]
  L-kynurenine + H2O = anthranilate + L-alanine + H(+) [RHEA:16813]
